Pentose phosphate pathway in Chelonoidis abingdonii

Class: Carbohydrate degradation. Proteins placed by automatic annotation (unreviewed entries).

Sub-pathway: D-ribose 5-phosphate from D-ribulose 5-phosphate (non-oxidative stage)
Step 1 of 1: ribose-5-phosphate isomerase (EC 5.3.1.6). Genes: RPIA (A0A8C0HDV8)
  aldehydo-D-ribose 5-phosphate = D-ribulose 5-phosphate [RHEA:14657]

Sub-pathway: D-glyceraldehyde 3-phosphate and beta-D-fructose 6-phosphate from D-ribose 5-phosphate and D-xylulose 5-phosphate (non-oxidative stage)
Step 2 of 3: transaldolase (EC 2.2.1.2). Genes: ENSCABG00000003080.1 (A0A8C0G6A1), TALDO1 (A0A8C0HFG9)
  D-sedoheptulose 7-phosphate + D-glyceraldehyde 3-phosphate = D-erythrose 4-phosphate + beta-D-fructose 6-phosphate [RHEA:17053]

Sub-pathway: D-ribulose 5-phosphate from D-glucose 6-phosphate (oxidative stage)
Step 1 of 3: glucose-6-phosphate dehydrogenase (NADP(+)) (EC 1.1.1.49); glucose-6-phosphate dehydrogenase [NAD(P)(+)] (EC 1.1.1.363). Genes: G6PD (A0A8C0GAN5)
  D-glucose 6-phosphate + NADP(+) = 6-phospho-D-glucono-1,5-lactone + NADPH + H(+) [RHEA:15841]
Step 2 of 3: 6-phosphogluconolactonase (EC 3.1.1.31). Genes: PGLS (A0A8C0GRH9)
  6-phospho-D-glucono-1,5-lactone + H2O = 6-phospho-D-gluconate + H(+) [RHEA:12556]
Step 2 of 3: 6-phosphogluconolactonase (EC 3.1.1.31); glucose-6-phosphate dehydrogenase (NADP(+)) (EC 1.1.1.49); glucose-6-phosphate dehydrogenase [NAD(P)(+)] (EC 1.1.1.363); glucose 1-dehydrogenase [NAD(P)(+)] (EC 1.1.1.47). Genes: H6PD (A0A8C0IXY3)
  6-phospho-D-glucono-1,5-lactone + H2O = 6-phospho-D-gluconate + H(+) [RHEA:12556]
  D-glucose 6-phosphate + NADP(+) = 6-phospho-D-glucono-1,5-lactone + NADPH + H(+) [RHEA:15841]
  D-glucose 6-phosphate + NAD(+) = 6-phospho-D-glucono-1,5-lactone + NADH + H(+) [RHEA:38215]
  D-glucose + NADP(+) = D-glucono-1,5-lactone + NADPH + H(+) [RHEA:14405]
  D-galactose 6-phosphate + NAD(+) = 6-phospho-D-galactono-1,5-lactone + NADH + H(+) [RHEA:62076]
  2-deoxy-D-glucose 6-phosphate + NADP(+) = 2-deoxy-6-phospho-D-glucono-1,5-lactone + NADPH + H(+) [RHEA:62068]
  D-glucosamine 6-phosphate + NADP(+) = 2-amino-2-deoxy-6-phospho-D-glucono-1,5-lactone + NADPH + 2 H(+) [RHEA:62088]
  D-glucose + NAD(+) = D-glucono-1,5-lactone + NADH + H(+) [RHEA:14293]
  D-galactose 6-phosphate + NADP(+) = 6-phospho-D-galactono-1,5-lactone + NADPH + H(+) [RHEA:62072]
  2-deoxy-D-glucose 6-phosphate + NAD(+) = 2-deoxy-6-phospho-D-glucono-1,5-lactone + NADH + H(+) [RHEA:62064]
  D-glucose 6-sulfate + NADP(+) = 6-sulfo-D-glucono-1,5-lactone + NADPH + H(+) [RHEA:62080]
Step 2 of 3: 6-phosphogluconolactonase (EC 3.1.1.31); glucose-6-phosphate dehydrogenase (NADP(+)) (EC 1.1.1.49); glucose-6-phosphate dehydrogenase [NAD(P)(+)] (EC 1.1.1.363); glucose 1-dehydrogenase [NAD(P)(+)] (EC 1.1.1.47). Genes: H6PD (A0A8C0IXX0)
  6-phospho-D-glucono-1,5-lactone + H2O = 6-phospho-D-gluconate + H(+) [RHEA:12556]
  D-glucose 6-phosphate + NADP(+) = 6-phospho-D-glucono-1,5-lactone + NADPH + H(+) [RHEA:15841]
  D-glucose 6-phosphate + NAD(+) = 6-phospho-D-glucono-1,5-lactone + NADH + H(+) [RHEA:38215]
  D-glucose 6-sulfate + NADP(+) = 6-sulfo-D-glucono-1,5-lactone + NADPH + H(+) [RHEA:62080]
  D-galactose 6-phosphate + NADP(+) = 6-phospho-D-galactono-1,5-lactone + NADPH + H(+) [RHEA:62072]
  2-deoxy-D-glucose 6-phosphate + NADP(+) = 2-deoxy-6-phospho-D-glucono-1,5-lactone + NADPH + H(+) [RHEA:62068]
  2-deoxy-D-glucose 6-phosphate + NAD(+) = 2-deoxy-6-phospho-D-glucono-1,5-lactone + NADH + H(+) [RHEA:62064]
  D-glucose + NAD(+) = D-glucono-1,5-lactone + NADH + H(+) [RHEA:14293]
  D-glucose + NADP(+) = D-glucono-1,5-lactone + NADPH + H(+) [RHEA:14405]
  D-glucosamine 6-phosphate + NADP(+) = 2-amino-2-deoxy-6-phospho-D-glucono-1,5-lactone + NADPH + 2 H(+) [RHEA:62088]
  D-galactose 6-phosphate + NAD(+) = 6-phospho-D-galactono-1,5-lactone + NADH + H(+) [RHEA:62076]
Step 3 of 3: phosphogluconate dehydrogenase (NADP(+)-dependent, decarboxylating) (EC 1.1.1.44). Genes: PGD (A0A8C0IXB4)
  6-phospho-D-gluconate + NADP(+) = D-ribulose 5-phosphate + CO2 + NADPH [RHEA:10116]
